Glycolysis in Paraburkholderia atlantica

Class: Carbohydrate degradation. Proteins placed by automatic annotation (unreviewed entries).

Sub-pathway: D-glyceraldehyde 3-phosphate and glycerone phosphate from D-glucose
Step 2 of 4: glucose-6-phosphate isomerase (EC 5.3.1.9). Genes: pgi (HDG40_002792, A0A7W8V6A1)
  alpha-D-glucose 6-phosphate = beta-D-fructose 6-phosphate [RHEA:11816]
Step 4 of 4: fructose-bisphosphate aldolase (EC 4.1.2.13). Genes: HDG40_005964 (D5WCI1), HDG40_004019 (A0A6I1PQ48), HDG40_000106 (A0A6I1PZR0)
  beta-D-fructose 1,6-bisphosphate = D-glyceraldehyde 3-phosphate + dihydroxyacetone phosphate [RHEA:14729]

Sub-pathway: D-glyceraldehyde 3-phosphate from glycerone phosphate
Step 1 of 1: triose-phosphate isomerase (EC 5.3.1.1). Genes: tpiA (HDG40_004315, A0A7W8QAN2)
  D-glyceraldehyde 3-phosphate = dihydroxyacetone phosphate [RHEA:18585]

Sub-pathway: pyruvate from D-glyceraldehyde 3-phosphate
Step 2 of 5: phosphoglycerate kinase (EC 2.7.2.3). Genes: pgk (HDG40_005966, A0A7W8QCB6)
  (2R)-3-phosphoglycerate + ATP = (2R)-3-phospho-glyceroyl phosphate + ADP [RHEA:14801]
Step 3 of 5: phosphoglycerate mutase (2,3-diphosphoglycerate-dependent) (EC 5.4.2.11); phosphoglycerate mutase (2,3-diphosphoglycerate-independent) (EC 5.4.2.12). Genes: gpmA (HDG40_005532, A0A6I1PWJ2)
  (2R)-2-phosphoglycerate = (2R)-3-phosphoglycerate [RHEA:15901]
Step 4 of 5: phosphopyruvate hydratase (EC 4.2.1.11). Genes: eno (HDG40_003364, D5W940)
  (2R)-2-phosphoglycerate = phosphoenolpyruvate + H2O [RHEA:10164]
Step 5 of 5: pyruvate kinase (EC 2.7.1.40). Genes: HDG40_005965 (D5WCI2)
  pyruvate + ATP = phosphoenolpyruvate + ADP + H(+) [RHEA:18157]
